Organism: Lotus japonicus
Source: MapMan bin assignment (PLAZA 5.0)

Peptide chain release factor (2):
Lj1g0008552, Lj1g0022801

Peptide chain release factor (3):
Lj1g0017266 Lj5g0021823 Lj1g0007632

Ribosome recycling factor (2):
Lj5g0007002 Lj1g0012057

MapMan bin: Protein biosynthesis > organelle machinery > translation termination
Identifier: 17.7.5
Parent bin: Protein biosynthesis > organelle machinery
Child terms with annotated genes: Protein biosynthesis > organelle machinery > translation termination > peptide chain release factor (PrfA) (2); Protein biosynthesis > organelle machinery > translation termination > peptide chain release factor (PrfB) (3); Protein biosynthesis > organelle machinery > translation termination > ribosome recycling factor (RRF) (2)
